AGORA2 Gracilibacillus massiliensis DSM 29726: Phenylalanine metabolism
Organism: Gracilibacillus massiliensis DSM 29726
11 reactions and 15 genes.
Reactions are grouped by the subsystem they have in other AGORA2 strains.

reaction | equation | compartment | EC | gene rule | PMID
DDPA: 3-deoxy-D-arabino-heptulosonate 7-phosphate synthetase | D-Erythrose 4-phosphate + H2O + Phosphoenolpyruvate => 2-Dehydro-3-deoxy-D-arabino-heptonate 7-phosphate + phosphate | cytoplasm | 4.1.2.15 | BN3107_RS18035 or BN3107_RS07745 | -
DHQS: 3-dehydroquinate synthase | 2-Dehydro-3-deoxy-D-arabino-heptonate 7-phosphate => 3-Dehydroquinate + phosphate | cytoplasm | 4.2.3.4 | BN3107_RS10535 | -
DHQTi: 3-dehydroquinate dehydratase, irreversible | 3-Dehydroquinate => 3-Dehydroshikimate + H2O | cytoplasm | 4.2.1.10 | BN3107_RS09955 | -
SHK3Dr: shikimate dehydrogenase | 3-Dehydroshikimate + H+ + NADPH <=> NADP+ + Shikimate | cytoplasm | 1.1.1.25 | BN3107_RS09100 | -
SHKK: shikimate kinase | ATP + Shikimate => ADP + H+ + Shikimate 5-phosphate | cytoplasm | 2.7.1.71 | BN3107_RS09910 | -
PSCVT: 3-phosphoshikimate 1-carboxyvinyltransferase | Phosphoenolpyruvate + Shikimate 5-phosphate <=> 5-O-(1-Carboxyvinyl)-3-phosphoshikimate + phosphate | cytoplasm | 2.5.1.19 | BN3107_RS10555 | -
CHORS: chorismate synthase | 5-O-(1-Carboxyvinyl)-3-phosphoshikimate => chorismate + phosphate | cytoplasm | 4.2.3.5 | BN3107_RS10530 | -
CHORM: chorismate mutase | chorismate => Prephenate | cytoplasm | 5.4.99.5 | BN3107_RS10540 or BN3107_RS07745 or BN3107_RS08770 | -
PPNDH: prephenate dehydratase | H+ + Prephenate => CO2 + H2O + keto-phenylpyruvate | cytoplasm | 4.2.1.51 | BN3107_RS08770 or BN3107_RS07745 | -
PHETA1: Phenylalanine Transaminase | 2-Oxoglutarate + L-phenylalanine <=> L-glutamate + keto-phenylpyruvate | cytoplasm | 2.6.1.1, 2.6.1.42, 2.6.1.5, 2.6.1.57, 2.6.1.58, 2.6.1.9 | (BN3107_RS10545 and BN3107_RS10545) or BN3107_RS17630 or BN3107_RS10670 | -
PACCOAL: Phenylacetate Coenzyme A Ligase | ATP + CoA + phenylacetate => AMP + phenylacetyl-CoA(4-) + Diphosphate | cytoplasm | 6.2.1.30 | BN3107_RS18045 or BN3107_RS18040 | -

Genes: BN3107_RS10540, BN3107_RS07745, BN3107_RS08770, BN3107_RS10530, BN3107_RS18035, BN3107_RS10535, BN3107_RS09955, BN3107_RS18045, BN3107_RS18040, BN3107_RS10545, BN3107_RS17630, BN3107_RS10670, BN3107_RS10555, BN3107_RS09100, BN3107_RS09910